A KEGG organism pathway
Organism: Sphingobium xenophagum (Prokaryotes > Bacteria > Alphaproteobacteria > Sphingobium)
Genes are placed on KEGG's reference pathway by orthology. The organism may not use every step.

Reaction sequence 1 (genes listed for only part of it)
(1) Acetyl-CoA + Oxaloacetate <=> Citrate. Citrate + CoA <=> Acetyl-CoA + H2O + Oxaloacetate (R00351, EC 2.3.3.1, 2.3.3.5). Catalysed by citrate synthase: CJD35_14330; 2-methylcitrate synthase: CJD35_17045.
(2) Citrate <=> cis-Aconitate. Citrate <=> cis-Aconitate + H2O (R01325, EC 4.2.1.3). Catalysed by aconitate hydratase 2 / 2-methylisocitrate dehydratase: CJD35_01050; aconitate hydratase A / 2-methylisocitrate dehydratase: acnA (CJD35_17035).
(3) cis-Aconitate <=> Isocitrate. Isocitrate <=> cis-Aconitate + H2O (R01900, EC 4.2.1.3). Catalysed by aconitate hydratase 2 / 2-methylisocitrate dehydratase: CJD35_01050; aconitate hydratase A / 2-methylisocitrate dehydratase: acnA.
(4) Isocitrate => Glyoxylate. Isocitrate <=> Succinate + Glyoxylate (R00479, EC 4.1.3.1). Catalysed by isocitrate/methylisocitrate lyase: CJD35_02140.
(5) Acetyl-CoA + Glyoxylate => (S)-Malate. (S)-Malate + CoA <=> Acetyl-CoA + H2O + Glyoxylate (R00472, EC 2.3.3.9). Catalysed by malate synthase: CJD35_14470. Alternatively: L-Malyl-CoA <=> Acetyl-CoA + Glyoxylate (R00473). No gene is listed for this reaction. Then: L-Malyl-CoA + H2O <=> (S)-Malate + CoA (R10612, EC 3.1.2.30). Catalysed by (3S)-malyl-CoA thioesterase: CJD35_07870.
(6) (S)-Malate <=> Oxaloacetate. (S)-Malate + NAD+ <=> Oxaloacetate + NADH + H+ (R00342, EC 1.1.1.37). Catalysed by malate dehydrogenase: mdh (CJD35_01610).

Reaction sequence 2
(1) Propanoyl-CoA => (S)-Methylmalonyl-CoA. ATP + Propanoyl-CoA + HCO3- <=> ADP + Orthophosphate + (S)-Methylmalonyl-CoA (R01859, EC 6.4.1.3). Catalysed by propionyl-CoA carboxylase alpha subunit: CJD35_12975; propionyl-CoA carboxylase beta subunit: CJD35_12955.
(2) (S)-Methylmalonyl-CoA => (R)-Methylmalonyl-CoA. (R)-Methylmalonyl-CoA <=> (S)-Methylmalonyl-CoA (R02765, EC 5.1.99.1). Catalysed by methylmalonyl-CoA/ethylmalonyl-CoA epimerase: mce (CJD35_12960), CJD35_15615.
(3) (R)-Methylmalonyl-CoA <=> Succinyl-CoA (R00833, EC 5.4.99.2). Catalysed by methylmalonyl-CoA mutase: CJD35_12965.

Reaction sequence 3 (genes listed for only part of it)
(1) Acetyl-CoA => Acetoacetyl-CoA. 2 Acetyl-CoA <=> CoA + Acetoacetyl-CoA (R00238, EC 2.3.1.9). Catalysed by acetyl-CoA C-acetyltransferase: CJD35_06375, CJD35_10860, CJD35_12995, CJD35_15555, CJD35_17630.
(2) Acetoacetyl-CoA => (R)-3-Hydroxybutanoyl-CoA. (R)-3-Hydroxybutanoyl-CoA + NADP+ <=> Acetoacetyl-CoA + NADPH + H+ (R01977, EC 1.1.1.36). Catalysed by acetoacetyl-CoA reductase: CJD35_01750.
(3) (R)-3-Hydroxybutanoyl-CoA => Crotonoyl-CoA. Reaction R03027. No gene is listed for this step.
(4) Crotonoyl-CoA => (2S)-Ethylmalonyl-CoA. Reaction R09291. No gene is listed for this step.
(5) (2S)-Ethylmalonyl-CoA <=> (2R)-Ethylmalonyl-CoA (R09979, EC 5.1.99.1). Catalysed by methylmalonyl-CoA/ethylmalonyl-CoA epimerase: mce, CJD35_15615.
(6) (2R)-Ethylmalonyl-CoA => (2S)-Methylsuccinyl-CoA. Reaction R09292. No gene is listed for this step.
(7) (2S)-Methylsuccinyl-CoA => 2-Methylfumaryl-CoA. Reaction R09293. No gene is listed for this step.
(8) 2-Methylfumaryl-CoA => L-erythro-3-Methylmalyl-CoA. Reaction R05076. No gene is listed for this step.
(9) L-erythro-3-Methylmalyl-CoA => Propanoyl-CoA + Glyoxylate. Reaction R00934. No gene is listed for this step.
(10) Glyoxylate <=> L-Malyl-CoA. Reaction R00473. No gene is listed for this step.
(11) L-Malyl-CoA => (S)-Malate. Reaction R10612 (CJD35_07870), as in step 5 of reaction sequence 1.
(12) From the product of step 9: Propanoyl-CoA => (S)-Methylmalonyl-CoA. Reaction R01859 (CJD35_12975, CJD35_12955), as in step 1 of reaction sequence 2.
(13) (S)-Methylmalonyl-CoA => (R)-Methylmalonyl-CoA. Reaction R02765 (mce, CJD35_15615), as in step 2 of reaction sequence 2.
(14) (R)-Methylmalonyl-CoA => Succinyl-CoA. Reaction R00833 (CJD35_12965), as in step 3 of reaction sequence 2.

Further reactions
* 2-Phosphoglycolate => Glycolate. 2-Phosphoglycolate + H2O <=> Glycolate + Orthophosphate (R01334, EC 3.1.3.18). Catalysed by phosphoglycolate phosphatase: gph (CJD35_01575), CJD35_08360.
* Hydrogen peroxide => Oxygen. 2 Hydrogen peroxide <=> Oxygen + 2 H2O (R00009, EC 1.11.1.6). Catalysed by catalase: CJD35_02530.
* Glycine => L-Serine. 5,10-Methylenetetrahydrofolate + Glycine + H2O <=> Tetrahydrofolate + L-Serine (R00945, EC 2.1.2.1). Catalysed by glycine hydroxymethyltransferase: glyA (CJD35_14585).
* Hydroxypyruvate => D-Glycerate. D-Glycerate + NAD+ <=> Hydroxypyruvate + NADH + H+ (R01388, EC 1.1.1.26, 1.1.1.81). Catalysed by glyoxylate reductase: CJD35_01030; glyoxylate/hydroxypyruvate reductase: CJD35_16485.
* Hydroxypyruvate => D-Glycerate. D-Glycerate + NADP+ <=> Hydroxypyruvate + NADPH + H+ (R01392, EC 1.1.1.79, 1.1.1.81). Catalysed by glyoxylate/hydroxypyruvate reductase: CJD35_16485.
* D-Glycerate => 3-Phospho-D-glycerate. ATP + D-Glycerate <=> ADP + 3-Phospho-D-glycerate (R01514, EC 2.7.1.31). Catalysed by D-glycerate 3-kinase: CJD35_14925.
* Glycine => Ammonia. Glycine + Tetrahydrofolate + NAD+ <=> 5,10-Methylenetetrahydrofolate + Ammonia + CO2 + NADH + H+ (R01221, EC 1.4.1.27). Catalysed by glycine cleavage system P protein (glycine dehydrogenase) subunit 1: CJD35_10505; glycine cleavage system P protein (glycine dehydrogenase) subunit 2: CJD35_10510; dihydrolipoyl dehydrogenase: lpdA (CJD35_01585), lpdA (CJD35_13410), lpdA (CJD35_19875); glycine cleavage system T protein (aminomethyltransferase): CJD35_10495; glycine cleavage system H protein: gcvH (CJD35_10500).
* Formate <=> CO2. Formate + NAD+ <=> H+ + CO2 + NADH (R00519, EC 1.17.1.9). Catalysed by formate dehydrogenase major subunit: CJD35_07725; formate dehydrogenase iron-sulfur subunit: CJD35_07720; formate dehydrogenase subunit delta: CJD35_07730; formate dehydrogenase subunit gamma: CJD35_07715.
* Glycolate <=> Glyoxylate. Glycolate + NADP+ <=> Glyoxylate + NADPH + H+ (R00465, EC 1.1.1.79). Catalysed by glyoxylate/hydroxypyruvate reductase: CJD35_16485.
* Glycolate <=> Glyoxylate. Glycolate + NAD+ <=> Glyoxylate + NADH + H+ (R00717, EC 1.1.1.26). Catalysed by glyoxylate reductase: CJD35_01030.
* L-Glutamate => L-Glutamine. ATP + L-Glutamate + Ammonia <=> ADP + Orthophosphate + L-Glutamine (R00253, EC 6.3.1.2). Catalysed by glutamine synthetase: glnA (CJD35_13395), CJD35_17190.
* D-Glycerate => 2-Phospho-D-glycerate. D-Glycerate + ATP <=> 2-Phospho-D-glycerate + ADP (R08572, EC 2.7.1.165). Catalysed by glycerate 2-kinase: CJD35_19520.
* Acetate => Acetyl-CoA. ATP + Acetate + CoA <=> AMP + Diphosphate + Acetyl-CoA (R00235, EC 6.2.1.1). Catalysed by acetyl-CoA synthetase: acs (CJD35_03650).
* 4-Hydroxy-2-oxoglutarate <=> Pyruvate + Glyoxylate (R00470, EC 4.1.3.42). Catalysed by 2-dehydro-3-deoxyphosphogluconate aldolase / (4S)-4-hydroxy-2-oxoglutarate aldolase: CJD35_00500.
* N-Formylderivatives => Formate. 10-Formyltetrahydrofolate + H2O <=> Formate + Tetrahydrofolate (R00944, EC 3.5.1.10). Catalysed by formyltetrahydrofolate deformylase: purU (CJD35_16385).
* meso-Tartaric acid <=> 2-Hydroxy-3-oxosuccinate. meso-Tartaric acid + NAD+ <=> 2-Hydroxy-3-oxosuccinate + NADH + H+ (R02545, EC 1.1.1.93). Catalysed by tartrate dehydrogenase/decarboxylase / D-malate dehydrogenase: CJD35_16585.
* (R,R)-Tartaric acid <=> 2-Hydroxy-3-oxosuccinate. (R,R)-Tartaric acid + NAD+ <=> 2-Hydroxy-3-oxosuccinate + NADH + H+ (R06180, EC 1.1.1.93). Catalysed by tartrate dehydrogenase/decarboxylase / D-malate dehydrogenase: CJD35_16585.

The pathway described above: Glyoxylate and dicarboxylate metabolism - Sphingobium xenophagum
KEGG pathway shyd00630
Class: Metabolism > Carbohydrate metabolism

Modules complete in this genome
* Glyoxylate cycle (M00012)
* Propanoyl-CoA metabolism, propanoyl-CoA => succinyl-CoA (M00741)
* Glycine cleavage system (M00621)
